One subsystem of Flavobacterium_frigidarium_S12_bc09_testmultiplegenomes (TheMEMOLab/SalmonMicrobialGenomeAtlas_SMGA), a genome-scale metabolic model of Flavobacterium frigidarium: 23 reactions and 30 genes.
The model file names no subsystems; reactions are grouped by the subsystem or pathway that their identifiers have in BiGG, VMH, KEGG or MetaCyc, so a group may be only a fragment of its pathway.

reaction | equation | compartment | EC | gene rule | PMID
Acetyl CoA glycine C acetyltransferase | Acetyl-CoA + Glycine → Coenzyme A + L-2-Amino-3-oxobutanoate | cytosol | 2.3.1.29 | Flavobacterium_frigidarium_S12_bc09__testmultiplegenomes.RAST.CDS.1803 or Flavobacterium_frigidarium_S12_bc09__testmultiplegenomes.RAST.CDS.864 or Flavobacterium_frigidarium_S12_bc09__testmultiplegenomes.RAST.CDS.124 | -
L threonine NAD plus oxidoreductase | Nicotinamide adenine dinucleotide + L-Threonine ⇌ H+ + Nicotinamide adenine dinucleotide - reduced + L-2-Amino-3-oxobutanoate | cytosol | 1.1.1.103 | Flavobacterium_frigidarium_S12_bc09__testmultiplegenomes.RAST.CDS.1804 | -
ATP L aspartate 4 phosphotransferase | ATP + L-Aspartate ⇌ ADP + 4-Phospho-L-aspartate | cytosol | 2.7.2.4 | Flavobacterium_frigidarium_S12_bc09__testmultiplegenomes.RAST.CDS.2820 or Flavobacterium_frigidarium_S12_bc09__testmultiplegenomes.RAST.CDS.2092 or Flavobacterium_frigidarium_S12_bc09__testmultiplegenomes.RAST.CDS.268 | -
L Aspartate 4 semialdehyde NADP plus oxidoreductase phosphorylating | H+ + Nicotinamide adenine dinucleotide phosphate - reduced + 4-Phospho-L-aspartate → Phosphate + Nicotinamide adenine dinucleotide phosphate + L-Aspartate 4-semialdehyde | cytosol | 1.2.1.11 | Flavobacterium_frigidarium_S12_bc09__testmultiplegenomes.RAST.CDS.3060 | -
L Homoserine NAD plus oxidoreductase | Nicotinamide adenine dinucleotide + L-Homoserine ⇌ H+ + Nicotinamide adenine dinucleotide - reduced + L-Aspartate 4-semialdehyde | cytosol | 1.1.1.3 | Flavobacterium_frigidarium_S12_bc09__testmultiplegenomes.RAST.CDS.2820 or Flavobacterium_frigidarium_S12_bc09__testmultiplegenomes.RAST.CDS.2092 | -
L homoserine NADP plus oxidoreductase | Nicotinamide adenine dinucleotide phosphate + L-Homoserine ⇌ H+ + Nicotinamide adenine dinucleotide phosphate - reduced + L-Aspartate 4-semialdehyde | cytosol | 1.1.1.3 | Flavobacterium_frigidarium_S12_bc09__testmultiplegenomes.RAST.CDS.2092 or Flavobacterium_frigidarium_S12_bc09__testmultiplegenomes.RAST.CDS.2820 | -
O phospho L serine phosphohydrolase | H2O + O-Phospho-L-serine → Phosphate + L-Serine | cytosol | 3.1.3.3 | Flavobacterium_frigidarium_S12_bc09__testmultiplegenomes.RAST.CDS.446 | -
L serine ammonia lyase | L-Serine → Pyruvate + Ammonium | cytosol | 4.2.1.13, 4.3.1.17, 4.3.1.19 | Flavobacterium_frigidarium_S12_bc09__testmultiplegenomes.RAST.CDS.1895 and Flavobacterium_frigidarium_S12_bc09__testmultiplegenomes.RAST.CDS.1895 | -
5 10 Methylenetetrahydrofolate glycine hydroxymethyltransferase | H2O + Glycine + 5,10-Methylenetetrahydrofolate ⇌ L-Serine + 5,6,7,8-Tetrahydrofolate | cytosol | 2.1.2.1 | Flavobacterium_frigidarium_S12_bc09__testmultiplegenomes.RAST.CDS.1964 | -
L serine hydro lyase adding 1 C indol 3 ylglycerol 3 phosphate L tryptophan and glyceraldehyde 3 phosphate forming | L-Serine + C'-(3-Indolyl)-glycerol 3-phosphate → H2O + L-Tryptophan + Glyceraldehyde 3-phosphate | cytosol | 4.2.1.20 | Flavobacterium_frigidarium_S12_bc09__testmultiplegenomes.RAST.CDS.1150 and Flavobacterium_frigidarium_S12_bc09__testmultiplegenomes.RAST.CDS.1152 | -
L serine hydro lyase adding homocysteine L cystathionine forming | L-Homocysteine + L-Serine ⇌ H2O + L-Cystathionine | cytosol | 4.2.1.22 | Flavobacterium_frigidarium_S12_bc09__testmultiplegenomes.RAST.CDS.1036 or Flavobacterium_frigidarium_S12_bc09__testmultiplegenomes.RAST.CDS.621 | -
L cystathionine cysteine lyase deaminating 2 oxobutanoate forming | H2O + L-Cystathionine → Ammonium + L-Cysteine + 2-Oxobutanoate | cytosol | 4.4.1.1 | Flavobacterium_frigidarium_S12_bc09__testmultiplegenomes.RAST.CDS.60 | -
S aminomethyldihydrolipoylprotein 6S tetrahydrofolate aminomethyltransferase ammonia forming | 5,6,7,8-Tetrahydrofolate + S Aminomethyldihydrolipoylprotein → Ammonium + 5,10-Methylenetetrahydrofolate + Dihydrolipolprotein | cytosol | 2.1.2.10 | Flavobacterium_frigidarium_S12_bc09__testmultiplegenomes.RAST.CDS.1040 and Flavobacterium_frigidarium_S12_bc09__testmultiplegenomes.RAST.CDS.387 | -
dihydrolipoylprotein NAD plus oxidoreductase | Nicotinamide adenine dinucleotide + Dihydrolipolprotein ⇌ H+ + Nicotinamide adenine dinucleotide - reduced + Lipoylprotein | cytosol | 1.8.1.4 | Flavobacterium_frigidarium_S12_bc09__testmultiplegenomes.RAST.CDS.2134 or Flavobacterium_frigidarium_S12_bc09__testmultiplegenomes.RAST.CDS.903 | -
glycine lipoylprotein oxidoreductase decarboxylating and acceptor aminomethylating | H+ + Glycine + Lipoylprotein → CO2 + S Aminomethyldihydrolipoylprotein | cytosol | 1.4.4.2 | Flavobacterium_frigidarium_S12_bc09__testmultiplegenomes.RAST.CDS.2740 | -
succinyl CoA glycine C succinyltransferase decarboxylating | H+ + Glycine + Succinyl-CoA → CO2 + 5-Amino-4-oxopentanoate + Coenzyme A | cytosol | 2.3.1.37 | unknown gene | -
ATP R glycerate 3 phosphotransferase | ATP + glyc_R → H+ + ADP + 3-Phospho-D-glycerate | cytosol | 2.7.1.31 | Flavobacterium_frigidarium_S12_bc09__testmultiplegenomes.RAST.CDS.3316 | -
3 Phospho D glycerate NAD plus 2 oxidoreductase | Nicotinamide adenine dinucleotide + 3-Phospho-D-glycerate ⇌ H+ + Nicotinamide adenine dinucleotide - reduced + 3-Phosphohydroxypyruvate | cytosol | 1.1.1.95 | Flavobacterium_frigidarium_S12_bc09__testmultiplegenomes.RAST.CDS.3133 or Flavobacterium_frigidarium_S12_bc09__testmultiplegenomes.RAST.CDS.933 | -
3 Phosphoserine 2 oxoglutarate aminotransferase | 2-Oxoglutarate + O-Phospho-L-serine ⇌ L-Glutamate + 3-Phosphohydroxypyruvate | cytosol | 2.6.1.52 | Flavobacterium_frigidarium_S12_bc09__testmultiplegenomes.RAST.CDS.934 | -
ATP L homoserine O phosphotransferase | ATP + L-Homoserine → H+ + ADP + O-Phospho-L-homoserine | cytosol | 2.7.1.39 | Flavobacterium_frigidarium_S12_bc09__testmultiplegenomes.RAST.CDS.438 or Flavobacterium_frigidarium_S12_bc09__testmultiplegenomes.RAST.CDS.2093 | -
O phospho L homoserine phosphate lyase adding waterL threonine forming | H2O + O-Phospho-L-homoserine → Phosphate + L-Threonine | cytosol | 4.2.3.1, 4.2.99.2 | Flavobacterium_frigidarium_S12_bc09__testmultiplegenomes.RAST.CDS.2094 | -
aminoacetone oxygen oxidoreductasedeaminating | H2O + O2 + Aminoacetone → Hydrogen peroxide + Ammonium + Methylglyoxal | cytosol | 1.4.3.21, 1.4.3.4 | Flavobacterium_frigidarium_S12_bc09__testmultiplegenomes.RAST.CDS.292 | -
R08557 | Nicotinamide adenine dinucleotide + Choline ⇌ H+ + Nicotinamide adenine dinucleotide - reduced + Betaine aldehyde | cytosol | 1.1.1.1 | Flavobacterium_frigidarium_S12_bc09__testmultiplegenomes.RAST.CDS.2844 | -

Genes: Flavobacterium_frigidarium_S12_bc09__testmultiplegenomes.RAST.CDS.1895, Flavobacterium_frigidarium_S12_bc09__testmultiplegenomes.RAST.CDS.1803, Flavobacterium_frigidarium_S12_bc09__testmultiplegenomes.RAST.CDS.864, Flavobacterium_frigidarium_S12_bc09__testmultiplegenomes.RAST.CDS.124, Flavobacterium_frigidarium_S12_bc09__testmultiplegenomes.RAST.CDS.2820, Flavobacterium_frigidarium_S12_bc09__testmultiplegenomes.RAST.CDS.2092, Flavobacterium_frigidarium_S12_bc09__testmultiplegenomes.RAST.CDS.268, Flavobacterium_frigidarium_S12_bc09__testmultiplegenomes.RAST.CDS.446, Flavobacterium_frigidarium_S12_bc09__testmultiplegenomes.RAST.CDS.1964, Flavobacterium_frigidarium_S12_bc09__testmultiplegenomes.RAST.CDS.60, Flavobacterium_frigidarium_S12_bc09__testmultiplegenomes.RAST.CDS.1804, Flavobacterium_frigidarium_S12_bc09__testmultiplegenomes.RAST.CDS.2094, Flavobacterium_frigidarium_S12_bc09__testmultiplegenomes.RAST.CDS.3133, Flavobacterium_frigidarium_S12_bc09__testmultiplegenomes.RAST.CDS.933, Flavobacterium_frigidarium_S12_bc09__testmultiplegenomes.RAST.CDS.3316, Flavobacterium_frigidarium_S12_bc09__testmultiplegenomes.RAST.CDS.438, Flavobacterium_frigidarium_S12_bc09__testmultiplegenomes.RAST.CDS.2093, Flavobacterium_frigidarium_S12_bc09__testmultiplegenomes.RAST.CDS.3060, Flavobacterium_frigidarium_S12_bc09__testmultiplegenomes.RAST.CDS.292, Flavobacterium_frigidarium_S12_bc09__testmultiplegenomes.RAST.CDS.1150, Flavobacterium_frigidarium_S12_bc09__testmultiplegenomes.RAST.CDS.1152, Flavobacterium_frigidarium_S12_bc09__testmultiplegenomes.RAST.CDS.934, Flavobacterium_frigidarium_S12_bc09__testmultiplegenomes.RAST.CDS.2740, Flavobacterium_frigidarium_S12_bc09__testmultiplegenomes.RAST.CDS.2134, Flavobacterium_frigidarium_S12_bc09__testmultiplegenomes.RAST.CDS.903, Flavobacterium_frigidarium_S12_bc09__testmultiplegenomes.RAST.CDS.1040, Flavobacterium_frigidarium_S12_bc09__testmultiplegenomes.RAST.CDS.387, Flavobacterium_frigidarium_S12_bc09__testmultiplegenomes.RAST.CDS.2844, Flavobacterium_frigidarium_S12_bc09__testmultiplegenomes.RAST.CDS.1036, Flavobacterium_frigidarium_S12_bc09__testmultiplegenomes.RAST.CDS.621

Subsystem: Glycine, serine and threonine metabolism